Vesicle trafficking > ER export trafficking > Coat protein II (COPII) coatomer machinery > coat protein complex > Sec23/24 cargo adaptor subcomplex > component Sec23
Carpinus fangiana, MapMan bin assignment (PLAZA 5.0)

Identifier: 22.1.1.1.3.1
Parent bin: Vesicle trafficking > ER export trafficking > Coat protein II (COPII) coatomer machinery > coat protein complex > Sec23/24 cargo adaptor subcomplex

Genes assigned to this bin (5):
Cfa022195, Cfa021231, Cfa008666, Cfa002125, Cfa008393
